1192864.20 (emmamglass/ProbioticsAndWomensHealth): Amino sugar and nucleotide sugar metabolism
Organism: Leptospira mayottensis 200901116
15 reactions and 21 genes.
The model file names no subsystems; reactions are grouped by the subsystem or pathway that their identifiers have in BiGG, VMH, KEGG or MetaCyc, so a group may be only a fragment of its pathway.
Gene identifiers with a prefix, such as ark:D6B99_12610, appear to be sequence matches in KEGG and can belong to other species.

reaction | equation | compartment | EC | gene rule | PMID
rxn15005_c: chitobiose N-acetylglucosaminohydrolase | Chitobiose + H2O <=> 2 N-Acetyl-beta-D-glucosamine | cytosol | 3.2.1.52 | ark:D6B99_12610 or lmay:DPV73_11935 or hhd:HBHAL_2473 or fbe:FF125_09250 | -
rxn07474_c: rxn07474 | UDP-L-Ara4O + L-Glutamate <=> UDP-L-Ara4N + 2-Oxoglutarate | cytosol | 2.6.1.87, 2.6.1.92 | hpak:JT17_03390 or drs:DEHRE_13200 or lwl:FHG68_08340 or tig:THII_3121 | -
rxn15255_c: phosphoenolpyruvate:N-acetyl-D-mannosamine C-(1-carboxyvinyl)transferase (phosphate-hydrolysing, 2-carboxy-2-oxoethyl-forming) | N-Acetyl-D-mannosamine + H2O + Phosphoenolpyruvate => 5-acetamido-3,5-dideoxy-D-glycero-beta-D-galacto-non-2-ulopyranosonate + Phosphate | cytosol | 2.5.1.56 | mcw:A8L33_09345 or adp:NCTC12871_01316 | -
rxn03064_c: Phosphoenolpyruvate:N-Acetyl-D-Mannosamine-6-Phosphate C-(1-Carboxyvinyl)Transferase (Phosphate-Hydrolysing, 2-Carboxy-2-Oxoethyl-Forming) | N-Acetylmannosamine 6-phosphate + H2O + Phosphoenolpyruvate => N-Acetylneuraminate 9-phosphate + Phosphate | cytosol | 2.5.1.56, 2.5.1.57 | mcw:A8L33_09345 or adp:NCTC12871_01316 | -
rxn30020_c: Glucosamine-1-Phosphate N-Acetyltransferase | D-Glucosamine1-phosphate + Acetyl-CoA => CoA + H+ + N-Acetyl-D-glucosamine1-phosphate | cytosol | 2.3.1.157 | plut:EI981_14185 | -
rxn30068_c: Udp-N-Acetylglucosamine Diphosphorylase | N-Acetyl-D-glucosamine1-phosphate + UTP <=> PPi + UDP-N-acetylglucosamine | cytosol | 2.7.7.23 | plut:EI981_14185 or lbj:LBJ_2586 | -
rxn00297_c: UDP-N-acetyl-D-glucosamine 2-epimerase | UDP-N-acetylglucosamine <=> UDP-N-acetyl-D-mannosamine | cytosol | 5.1.3.14 | lbj:LBJ_1165 | -
rxn16543_c: Udp-N-Acetylglucosamine Hydro-Lyase (Inverting; Udp-2-Acetamido-2,6-Dideoxy-Beta-L-Arabino-Hexos-4-Ulose-Forming) | UDP-N-acetylglucosamine => UDP-2-acetamido-2,6-dideoxy-beta-L-arabino-4-hexulose + H2O | cytosol | 4.2.1.115 | lbj:LBJ_1164 or mib:UY43_C0001G0711 | -
rxn00461_c: Phosphoenolpyruvate:Udp-N-Acetyl-D-Glucosamine 1-Carboxyvinyl-Transferase | Phosphoenolpyruvate + UDP-N-acetylglucosamine => UDP-N-acetylglucosamine enolpyruvate + Phosphate | cytosol | 2.5.1.7 | lmay:DPV73_04385 or mpli:E1742_16830 | -
rxn02285_c: UDP-N-acetylmuramate:NADP+ oxidoreductase | NADP + UDP-MurNAc <=> NADPH + H+ + UDP-N-acetylglucosamine enolpyruvate | cytosol | 1.1.1.158, 1.3.1.98 | lmay:DPV73_03235 | -
rxn02284_c: UDP-N-acetylmuramate:NADP+ oxidoreductase | UDP-MurNAc + NAD <=> NADH + H+ + UDP-N-acetylglucosamine enolpyruvate | cytosol | 1.1.1.158, 1.3.1.98 | lmay:DPV73_03235 | -
rxn16675_c: UDP-2,4-bis(acetamido)-2,4,6-trideoxy-beta-L-altropyranose hydrolase | UDP-2,4-bis(acetamido)-2,4,6-trideoxy-beta-L-altropyranose + H2O <=> 2,4-Bis(acetamido)-2,4,6-trideoxy-beta-L-altropyranose + UDP | cytosol | 3.6.1.57 | ctae:BGI42_03950 | -
rxn16682_c: phosphoenolpyruvate:2,4-bis(acetylamino)-2,4,6-trideoxy-beta-L-altropyranose transferase (phosphate-hydrolysing, 2,7-acetylamino-transfering, 2-carboxy-2-oxoethyl-forming) | 2,4-Bis(acetamido)-2,4,6-trideoxy-beta-L-altropyranose + H2O + Phosphoenolpyruvate => 5,7-Bis(acetylamino)-3,5,7,9-tetradeoxy-L-glycero-alpha-L-manno-2-nonulopyranosonic acid + Phosphate | cytosol | 2.5.1.97 | metf:CFE53_01720 | -
rxn02975_c: CDP-3,6-dideoxy-D-glucose 2-epimerase | CDPparatose <=> CDPtyvelose | cytosol | 5.1.3.10 | lmay:DPV73_08855 | -
rxn01485_c: D-Glucosamine 1-phosphate 1,6-phosphomutase | D-Glucosamine1-phosphate <=> D-Glucosamine phosphate | cytosol | 5.4.2.10 | - | -

Genes: lbj:LBJ_1165, ark:D6B99_12610, lmay:DPV73_11935, hhd:HBHAL_2473, fbe:FF125_09250, lbj:LBJ_1164, mib:UY43_C0001G0711, hpak:JT17_03390, drs:DEHRE_13200, lwl:FHG68_08340, tig:THII_3121, lmay:DPV73_04385, mpli:E1742_16830, mcw:A8L33_09345, adp:NCTC12871_01316, plut:EI981_14185, lbj:LBJ_2586, metf:CFE53_01720, ctae:BGI42_03950, lmay:DPV73_03235, lmay:DPV73_08855